# Polyketide sugar unit biosynthesis - Blautia argi
KEGG pathway blau00523
Organism: Blautia argi (Prokaryotes > Bacteria > Clostridia > Blautia)
Projected from a reference pathway through KEGG orthologs, so not all of it need apply to this organism.
Class: Metabolism > Metabolism of terpenoids and polyketides

dTDP-L-Rha biosynthesis, Glc-1P => dTDP-L-Rha (module M00793, complete in this genome)
(1) D-Glucose 1-phosphate => dTDP-glucose. dTTP + D-Glucose 1-phosphate <=> Diphosphate + dTDP-glucose (R02328, EC 2.7.7.24). Catalysed by glucose-1-phosphate thymidylyltransferase: rfbA (DQQ01_01325).
(2) dTDP-glucose => dTDP-4-oxo-6-deoxy-D-glucose. dTDP-glucose <=> dTDP-4-oxo-6-deoxy-D-glucose + H2O (R06513, EC 4.2.1.46). Catalysed by dTDP-glucose 4,6-dehydratase: rfbB (DQQ01_01320).
(3) dTDP-4-oxo-6-deoxy-D-glucose <=> dTDP-4-dehydro-beta-L-rhamnose (R06514, EC 5.1.3.13). Catalysed by dTDP-4-dehydrorhamnose 3,5-epimerase: rfbC (DQQ01_01310).
(4) dTDP-4-dehydro-beta-L-rhamnose => dTDP-L-rhamnose. dTDP-L-rhamnose + NADP+ <=> dTDP-4-dehydro-beta-L-rhamnose + NADPH + H+ (R02777, EC 1.1.1.133). Catalysed by dTDP-4-dehydrorhamnose reductase: rfbD (DQQ01_01315).

Modules complete in this genome
dTDP-L-Rha biosynthesis, Glc-1P => dTDP-L-Rha (M00793)
